Pathway: Ubiquinone and other terpenoid-quinone biosynthesis - Theobroma cacao (cacao)
KEGG pathway tcc00130
Organism: Theobroma cacao (cacao) (Eukaryotes > Plants > Eudicots > Mallow family)
Projected from a reference pathway through KEGG orthologs, so not all of it need apply to this organism.
Class: Metabolism > Metabolism of cofactors and vitamins

Ubiquinone (UQ), also called coenzyme Q, and plastoquinone (PQ) are electron carriers in oxidative phosphorylation and photosynthesis, respectively. The quinoid nucleus of ubiquinone is derived from the shikimate pathway; 4-hydroxybenzoate is directly formed from chorismate in bacteria, while it can be formed from either chorismate or tyrosine in yeast. The following biosynthesis of terpenoid moiety involves reactions of prenylation, decarboxylation, and three hydroxylations alternating with three methylations. The order of these reactions are somewhat different between bacteria and yeast. Phylloquinone (vitamin K1), menaquinone (vitamin K2), and tocopherol (vitamin E) are fat-soluble vitamins. Phylloquinone is a compound present in all photosynthetic plants serving as a cofactor for photosystem I-mediated electron transport. Menaquinone is an obligatory component of the electron-transfer pathway in bacteria.

## Tocopherol/tocotorienol biosynthesis, homogentisate + phytyl/geranylgeranyl-PP => tocopherol/tocotorienol (module M00112, complete in this genome)
Step 1: Phytyl diphosphate + Homogentisate => 2-Methyl-6-phytylquinol. Phytyl diphosphate + Homogentisate <=> 2-Methyl-6-phytylquinol + Diphosphate + CO2 (R07500, EC 2.5.1.115). Catalysed by homogentisate phytyltransferase / homogentisate geranylgeranyltransferase: HPT1 (18589276).
Step 2: 2-Methyl-6-phytylquinol => 2,3-Dimethyl-5-phytylquinol. 2-Methyl-6-phytylquinol + S-Adenosyl-L-methionine <=> 2,3-Dimethyl-5-phytylquinol + S-Adenosyl-L-homocysteine (R07501, EC 2.1.1.295). Catalysed by MPBQ/MSBQ methyltransferase: 18603086, APG1 (18613261).
Step 3: 2,3-Dimethyl-5-phytylquinol <=> gamma-Tocopherol (R07502, EC 5.5.1.24). Catalysed by tocopherol cyclase: VTE1 (18587955).
Step 4: gamma-Tocopherol => alpha-Tocopherol. S-Adenosyl-L-methionine + gamma-Tocopherol <=> S-Adenosyl-L-homocysteine + alpha-Tocopherol (R07236, EC 2.1.1.95). Catalysed by tocopherol O-methyltransferase: G-TMT (18599602).
Step 5: From the product of step 1: 2-Methyl-6-phytylquinol <=> delta-Tocopherol (R07503, EC 5.5.1.24). Catalysed by tocopherol cyclase: VTE1.
Step 6: delta-Tocopherol => beta-Tocopherol. delta-Tocopherol + S-Adenosyl-L-methionine <=> beta-Tocopherol + S-Adenosyl-L-homocysteine (R07504, EC 2.1.1.95). Catalysed by tocopherol O-methyltransferase: G-TMT.
Step 7: From the substrate of step 1: Geranylgeranyl diphosphate + Homogentisate => 6-Geranylgeranyl-2-methylbenzene-1,4-diol. Geranylgeranyl diphosphate + Homogentisate <=> Diphosphate + 6-Geranylgeranyl-2-methylbenzene-1,4-diol + CO2 (R10708, EC 2.5.1.116). Catalysed by homogentisate phytyltransferase / homogentisate geranylgeranyltransferase: HPT1.
Step 8: 6-Geranylgeranyl-2-methylbenzene-1,4-diol => 6-Geranylgeranyl-2,3-dimethylbenzene-1,4-diol. S-Adenosyl-L-methionine + 6-Geranylgeranyl-2-methylbenzene-1,4-diol <=> S-Adenosyl-L-homocysteine + 6-Geranylgeranyl-2,3-dimethylbenzene-1,4-diol (R10710, EC 2.1.1.295). Catalysed by MPBQ/MSBQ methyltransferase: 18603086, APG1.
Step 9: 6-Geranylgeranyl-2,3-dimethylbenzene-1,4-diol => gamma-Tocotrienol. gamma-Tocotrienol <=> 6-Geranylgeranyl-2,3-dimethylbenzene-1,4-diol (R10624, EC 5.5.1.24). Catalysed by tocopherol cyclase: VTE1.
Step 10: gamma-Tocotrienol => alpha-Tocotrienol. S-Adenosyl-L-methionine + gamma-Tocotrienol <=> S-Adenosyl-L-homocysteine + alpha-Tocotrienol (R10491, EC 2.1.1.95). Catalysed by tocopherol O-methyltransferase: G-TMT.
Step 11: From the product of step 7: 6-Geranylgeranyl-2-methylbenzene-1,4-diol => delta-Tocotrienol. delta-Tocotrienol <=> 6-Geranylgeranyl-2-methylbenzene-1,4-diol (R10623, EC 5.5.1.24). Catalysed by tocopherol cyclase: VTE1.
Step 12: delta-Tocotrienol => beta-Tocotrienol. S-Adenosyl-L-methionine + delta-Tocotrienol <=> S-Adenosyl-L-homocysteine + beta-Tocotrienol (R10492, EC 2.1.1.95). Catalysed by tocopherol O-methyltransferase: G-TMT.

## Phylloquinone biosynthesis, chorismate (+ phytyl-PP) => phylloquinol (module M00932, complete in this genome)
Step 1: Chorismate <=> Isochorismate (R01717, EC 5.4.4.2). Catalysed by menaquinone-specific isochorismate synthase: 18604607; isochorismate synthase / 2-succinyl-5-enolpyruvyl-6-hydroxy-3-cyclohexene-1-carboxylate synthase / 2-succinyl-6-hydroxy-2,4-cyclohexadiene-1-carboxylate synthase / o-succinylbenzoate synthase: PHYLLO (18610138).
Step 2: Isochorismate => 2-Succinyl-5-enolpyruvyl-6-hydroxy-3-cyclohexene-1-carboxylate. Isochorismate + 2-Oxoglutarate <=> 2-Succinyl-5-enolpyruvyl-6-hydroxy-3-cyclohexene-1-carboxylate + CO2 (R08165, EC 2.2.1.9). Catalysed by isochorismate synthase / 2-succinyl-5-enolpyruvyl-6-hydroxy-3-cyclohexene-1-carboxylate synthase / 2-succinyl-6-hydroxy-2,4-cyclohexadiene-1-carboxylate synthase / o-succinylbenzoate synthase: PHYLLO.
Step 3: 2-Succinyl-5-enolpyruvyl-6-hydroxy-3-cyclohexene-1-carboxylate => (1R,6R)-6-Hydroxy-2-succinylcyclohexa-2,4-diene-1-carboxylate. 2-Succinyl-5-enolpyruvyl-6-hydroxy-3-cyclohexene-1-carboxylate <=> (1R,6R)-6-Hydroxy-2-succinylcyclohexa-2,4-diene-1-carboxylate + Pyruvate (R08166, EC 4.2.99.20). Catalysed by isochorismate synthase / 2-succinyl-5-enolpyruvyl-6-hydroxy-3-cyclohexene-1-carboxylate synthase / 2-succinyl-6-hydroxy-2,4-cyclohexadiene-1-carboxylate synthase / o-succinylbenzoate synthase: PHYLLO.
Step 4: (1R,6R)-6-Hydroxy-2-succinylcyclohexa-2,4-diene-1-carboxylate => 2-Succinylbenzoate. 2-Succinylbenzoate + H2O <=> (1R,6R)-6-Hydroxy-2-succinylcyclohexa-2,4-diene-1-carboxylate (R04031, EC 4.2.1.113). Catalysed by isochorismate synthase / 2-succinyl-5-enolpyruvyl-6-hydroxy-3-cyclohexene-1-carboxylate synthase / 2-succinyl-6-hydroxy-2,4-cyclohexadiene-1-carboxylate synthase / o-succinylbenzoate synthase: PHYLLO.
Step 5: 2-Succinylbenzoate => 2-Succinylbenzoyl-CoA. ATP + 2-Succinylbenzoate + CoA <=> AMP + Diphosphate + 2-Succinylbenzoyl-CoA (R04030, EC 6.2.1.26). Catalysed by o-succinylbenzoate---CoA ligase: AAE14 (18595054).
Step 6: 2-Succinylbenzoyl-CoA <=> 1,4-Dihydroxy-2-naphthoyl-CoA. 2-Succinylbenzoyl-CoA <=> 1,4-Dihydroxy-2-naphthoyl-CoA + H2O (R07263, EC 4.1.3.36). Catalysed by naphthoate synthase: ECHID (18609487).
Step 7: 1,4-Dihydroxy-2-naphthoyl-CoA => 1,4-Dihydroxy-2-naphthoate. 1,4-Dihydroxy-2-naphthoyl-CoA + H2O <=> 1,4-Dihydroxy-2-naphthoate + CoA (R07262, EC 3.1.2.28). Catalysed by 1,4-dihydroxy-2-naphthoyl-CoA hydrolase: DHNAT1 (18603787).
Step 8: 1,4-Dihydroxy-2-naphthoate => 2-Carboxy-1,4-naphthoquinone. Reaction R12254. No gene is listed for this step.
Step 9: 2-Carboxy-1,4-naphthoquinone + Phytyl diphosphate => 2-Phytyl-1,4-naphthoquinone. Phytyl diphosphate + 2-Carboxy-1,4-naphthoquinone <=> 2-Phytyl-1,4-naphthoquinone + Diphosphate + CO2 (R12255, EC 2.5.1.130). Catalysed by 2-carboxy-1,4-naphthoquinone phytyltransferase: ABC4 (18608257).
Step 10: 2-Phytyl-1,4-naphthoquinone => Demethylphylloquinol. 2-Phytyl-1,4-naphthoquinone + NADPH + H+ <=> Demethylphylloquinol + NADP+ (R11061, EC 1.6.5.12). Catalysed by demethylphylloquinone reductase: NDC1 (18611964).
Step 11: Demethylphylloquinol => Phylloquinol. Demethylphylloquinol + S-Adenosyl-L-methionine <=> Phylloquinol + S-Adenosyl-L-homocysteine (R04994, EC 2.1.1.329). Catalysed by demethylphylloquinol methyltransferase: MENG (18609512).

## Plastoquinone biosynthesis, homogentisate + solanesyl-PP => plastoquinol (module M00933, complete in this genome)
Step 1: Homogentisate + all-trans-Nonaprenyl diphosphate => 2-Methyl-6-solanyl-1,4-benzoquinol. Homogentisate + all-trans-Nonaprenyl diphosphate <=> 2-Methyl-6-solanyl-1,4-benzoquinol + Diphosphate + CO2 (R08782, EC 2.5.1.117). Catalysed by homogentisate solanesyltransferase: 18599202.
Step 2: 2-Methyl-6-solanyl-1,4-benzoquinol => Plastoquinol-9. S-Adenosyl-L-methionine + 2-Methyl-6-solanyl-1,4-benzoquinol <=> S-Adenosyl-L-homocysteine + Plastoquinol-9 (R10709, EC 2.1.1.295). Catalysed by MPBQ/MSBQ methyltransferase: 18603086, APG1.

## Ubiquinone biosynthesis, eukaryotes, 4-hydroxybenzoate + polyprenyl-PP => ubiquinone (module M00128, partly present)
Step 1: 4-Hydroxybenzoate + all-trans-Polyprenyl diphosphate => 4-Hydroxy-3-polyprenylbenzoate. all-trans-Polyprenyl diphosphate + 4-Hydroxybenzoate <=> 4-Hydroxy-3-polyprenylbenzoate + Diphosphate (R05000, EC 2.5.1.39). Catalysed by 4-hydroxybenzoate polyprenyltransferase: 108660772, 18608518, 18608672.
Step 2: 4-Hydroxy-3-polyprenylbenzoate => 3,4-Dihydroxy-5-polyprenylbenzoate. 4-Hydroxy-3-polyprenylbenzoate + 2 Reduced [2Fe-2S] ferredoxin + Oxygen + 2 H+ <=> 3,4-Dihydroxy-5-polyprenylbenzoate + 2 Oxidized [2Fe-2S] ferredoxin + H2O (R08770, EC 1.14.15.45). Catalysed by 4-hydroxy-3-polyprenylbenzoate 5-hydroxylase / 2-methoxy-6-polyprenylphenol 4-hydroxylase: 18602777.
Step 3: 3,4-Dihydroxy-5-polyprenylbenzoate => 3-Methoxy-4-hydroxy-5-polyprenylbenzoate. 3,4-Dihydroxy-5-polyprenylbenzoate + S-Adenosyl-L-methionine <=> 3-Methoxy-4-hydroxy-5-polyprenylbenzoate + S-Adenosyl-L-homocysteine (R08771, EC 2.1.1.114). Catalysed by polyprenyldihydroxybenzoate methyltransferase / 3-demethylubiquinol 3-O-methyltransferase: COQ3 (18612125).
Step 4: 3-Methoxy-4-hydroxy-5-polyprenylbenzoate => 2-Polyprenyl-6-methoxyphenol. 3-Methoxy-4-hydroxy-5-polyprenylbenzoate <=> 2-Polyprenyl-6-methoxyphenol + CO2 (R08772, EC 4.1.1.130). Catalysed by 4-hydroxy-3-methoxy-5-polyprenylbenzoate decarboxylase: 18610237.
Step 5: 2-Polyprenyl-6-methoxyphenol => 2-Methoxy-6-all-trans-polyprenyl-1,4-benzoquinol. 2-Polyprenyl-6-methoxyphenol + 2 Reduced [2Fe-2S] ferredoxin + Oxygen + 2 H+ <=> 2-Methoxy-6-all-trans-polyprenyl-1,4-benzoquinol + 2 Oxidized [2Fe-2S] ferredoxin + H2O (R13426, EC 1.14.15.46). Catalysed by 4-hydroxy-3-polyprenylbenzoate 5-hydroxylase / 2-methoxy-6-polyprenylphenol 4-hydroxylase: 18602777.
Step 6: 2-Methoxy-6-all-trans-polyprenyl-1,4-benzoquinol => 5-Methoxy-2-methyl-3-(all-trans-polyprenyl)benzene-1,4-diol. S-Adenosyl-L-methionine + 2-Methoxy-6-all-trans-polyprenyl-1,4-benzoquinol <=> S-Adenosyl-L-homocysteine + 5-Methoxy-2-methyl-3-(all-trans-polyprenyl)benzene-1,4-diol (R09737, EC 2.1.1.201). Catalysed by 2-methoxy-6-polyprenyl-1,4-benzoquinol methylase: 18589339, 18589917.
Step 7: 5-Methoxy-2-methyl-3-(all-trans-polyprenyl)benzene-1,4-diol <=> 2-Polyprenyl-3-methyl-6-methoxy-1,4-benzoquinone. Reaction R13456. No gene is listed for this step.
Step 8: 2-Polyprenyl-3-methyl-6-methoxy-1,4-benzoquinone => 2-Polyprenyl-3-methyl-5-hydroxy-6-methoxy-1,4-benzoquinone. Reaction R13408. No gene is listed for this step.
Step 9: 2-Polyprenyl-3-methyl-5-hydroxy-6-methoxy-1,4-benzoquinone <=> Ubiquinone. 2-Polyprenyl-3-methyl-5-hydroxy-6-methoxy-1,4-benzoquinone + S-Adenosyl-L-methionine <=> Ubiquinone + S-Adenosyl-L-homocysteine (R08781, EC 2.1.1.64). Catalysed by polyprenyldihydroxybenzoate methyltransferase / 3-demethylubiquinol 3-O-methyltransferase: COQ3.

## Further reactions
Phylloquinone => Phylloquinol. Phylloquinone + NADH + H+ <=> Phylloquinol + NAD+ (R03816, EC 1.6.5.2). Catalysed by NAD(P)H dehydrogenase (quinone): 18590517, FQR1 (18593720), 18597014, 18608143, 18610976.
Menaquinone => Menaquinol. Menaquinone + H+ + NADH <=> Menaquinol + NAD+ (R02964, EC 1.6.5.2). Catalysed by NAD(P)H dehydrogenase (quinone): 18590517, FQR1, 18597014, 18608143, 18610976.
L-Tyrosine => 3-(4-Hydroxyphenyl)pyruvate. L-Tyrosine + 2-Oxoglutarate <=> 3-(4-Hydroxyphenyl)pyruvate + L-Glutamate (R00734, EC 2.6.1.5). Catalysed by tyrosine aminotransferase: TAT7 (18594061), 18608750, 18608751, 18608756.
3-(4-Hydroxyphenyl)pyruvate => Homogentisate. 3-(4-Hydroxyphenyl)pyruvate + Oxygen <=> Homogentisate + CO2 (R02521, EC 1.13.11.27). Catalysed by 4-hydroxyphenylpyruvate dioxygenase: 18612224.
4-Coumarate => p-Coumaroyl-CoA. ATP + 4-Coumarate + CoA <=> AMP + Diphosphate + p-Coumaroyl-CoA (R01616, EC 6.2.1.12). Catalysed by 4-coumarate--CoA ligase: 18589246, 18590950, 18596332, 18598026, 18599509, 18600949, 18605066, 18606860, ACOS5 (18608984).
2-Hexaprenyl-3-methyl-5-hydroxy-6-methoxy-1,4-benzoquinone => Ubiquinone. 2-Hexaprenyl-3-methyl-5-hydroxy-6-methoxy-1,4-benzoquinone + S-Adenosyl-L-methionine <=> Ubiquinone-6 + S-Adenosyl-L-homocysteine (R02175, EC 2.1.1.64). Catalysed by polyprenyldihydroxybenzoate methyltransferase / 3-demethylubiquinol 3-O-methyltransferase: COQ3.
trans-Cinnamate => 4-Coumarate. trans-Cinnamate + [Reduced NADPH---hemoprotein reductase] + Oxygen <=> 4-Coumarate + [Oxidized NADPH---hemoprotein reductase] + H2O (R02253, EC 1.14.14.91). Catalysed by trans-cinnamate 4-monooxygenase: 18587499, 18589488, C4H (18591096).
S-Adenosyl-L-methionine + 3-Demethylubiquinone-9 <=> S-Adenosyl-L-homocysteine + Ubiquinone-9 (R07235, EC 2.1.1.64). Catalysed by polyprenyldihydroxybenzoate methyltransferase / 3-demethylubiquinol 3-O-methyltransferase: COQ3.
2-Polyprenyl-6-methoxyphenol + Oxygen <=> 2-Polyprenyl-6-methoxy-1,4-benzoquinone + H2O (R08773, EC 1.14.13.-). Catalysed by 4-hydroxy-3-polyprenylbenzoate 5-hydroxylase / 2-methoxy-6-polyprenylphenol 4-hydroxylase: 18602777.
2-Polyprenyl-6-methoxy-1,4-benzoquinone + S-Adenosyl-L-methionine <=> 2-Polyprenyl-3-methyl-6-methoxy-1,4-benzoquinone + S-Adenosyl-L-homocysteine (R08774). Catalysed by 2-methoxy-6-polyprenyl-1,4-benzoquinol methylase: 18589339, 18589917.

## Compounds on the reference map, across all species
L-Tyrosine; 4-Hydroxybenzoate; p-Coumaroyl-CoA; Chorismate; Geranyl diphosphate; Geranylgeranyl diphosphate; Ubiquinol; Ubiquinone; trans-Cinnamate; Homogentisate; 4-Coumarate; Menaquinone; Isochorismate; 3-(4-Hydroxyphenyl)pyruvate; Phylloquinone; alpha-Tocopherol; gamma-Tocopherol; 2-Succinylbenzoate; 4-Hydroxybenzoyl-CoA; 2-Succinylbenzoyl-CoA; Phylloquinol; 1,4-Dihydroxy-2-naphthoate; (R)-3-(4-Hydroxyphenyl)lactate; 4-(beta-D-Glucosyloxy)benzoate; all-trans-Nonaprenyl diphosphate; Phytyl diphosphate; 2-Polyprenylphenol; (1R,6R)-6-Hydroxy-2-succinylcyclohexa-2,4-diene-1-carboxylate; Menaquinol; all-trans-Polyprenyl diphosphate; 4-Hydroxy-3-polyprenylbenzoate; Vitamin K1 epoxide; Spirodilactone; Geranylhydroquinone; 2-Phytyl-1,4-naphthoquinone; delta-Tocopherol; beta-Tocopherol; alpha-Tocotrienol; beta-Tocotrienol; gamma-Tocotrienol; delta-Tocotrienol; 1,4-Dihydroxy-2-naphthoyl-CoA; 2-Methyl-6-phytylquinol; 2,3-Dimethyl-5-phytylquinol; 2-Succinyl-5-enolpyruvyl-6-hydroxy-3-cyclohexene-1-carboxylate; Plastoquinol-9; Futalosine; Dehypoxanthine futalosine; Cyclic dehypoxanthine futalosine; 1,4-Dihydroxy-6-naphthoate; Shikonin; 2-Polyprenyl-6-hydroxyphenol; 2-Polyprenyl-6-methoxyphenol; 3,4-Dihydroxy-5-polyprenylbenzoate; 3-Methoxy-4-hydroxy-5-polyprenylbenzoate; 2-Polyprenyl-3-methyl-6-methoxy-1,4-benzoquinone; 2-Polyprenyl-3-methyl-5-hydroxy-6-methoxy-1,4-benzoquinone; 2-Methyl-6-solanyl-1,4-benzoquinol; Geranyl-hydroxybenzoate; 3''-Hydroxy-geranylhydroquinone; Deoxyshikonin; Dihydroechinofuran; Dihydroshikonofuran; Demethylmenaquinol; 2-Methoxy-6-all-trans-polyprenyl-1,4-benzoquinol; 5-Methoxy-2-methyl-3-(all-trans-polyprenyl)benzene-1,4-diol; 2,3-Epoxymenaquinone; 6-Geranylgeranyl-2-methylbenzene-1,4-diol; 6-Geranylgeranyl-2,3-dimethylbenzene-1,4-diol; 3-[(1-Carboxyvinyl)oxy]benzoate; 6-Amino-6-deoxyfutalosine; Demethylphylloquinol; 3-Demethylubiquinol; 2-Carboxy-1,4-naphthoquinone

## Modules complete in this genome
Tocopherol/tocotorienol biosynthesis, homogentisate + phytyl/geranylgeranyl-PP => tocopherol/tocotorienol (M00112)
Phylloquinone biosynthesis, chorismate (+ phytyl-PP) => phylloquinol (M00932)
Plastoquinone biosynthesis, homogentisate + solanesyl-PP => plastoquinol (M00933)

## Related pathways
Oxidative phosphorylation; Phenylalanine, tyrosine and tryptophan biosynthesis; Terpenoid backbone biosynthesis; Phenylpropanoid biosynthesis
